Peptidoglycan recycling in Camelimonas lactis

Class: Cell wall biogenesis. Proteins placed by automatic annotation (unreviewed entries).

Member: anhydro-N-acetylmuramic acid kinase (EC 2.7.1.170). Genes: anmK (EV666_11464, A0A4R2GMU0)
  1,6-anhydro-N-acetyl-beta-muramate + ATP + H2O = N-acetyl-D-muramate 6-phosphate + ADP + H(+) [RHEA:24952]
